Organism: Oropetium thomaeum
Source: MapMan bin assignment (PLAZA 5.0)

Genes assigned to this bin (1):
- Ot_Chr1_g02519

MapMan bin: Protein homeostasis > ubiquitin-proteasome system > ubiquitin-fold protein conjugation > Cullin-based ubiquitylation complexes > CUL3-BTB E3 ubiquitin ligase complexes > BTB/POZ substrate adaptor activities > substate adaptor (NPH3)
Identifier: 19.2.2.8.2.2.1
Parent bin: Protein homeostasis > ubiquitin-proteasome system > ubiquitin-fold protein conjugation > Cullin-based ubiquitylation complexes > CUL3-BTB E3 ubiquitin ligase complexes > BTB/POZ substrate adaptor activities
